# Coenzyme metabolism > iron-sulfur cluster assembly machinery > cytosolic CIA system > transfer phase > assembly factor (MMS19)

Organism: Selaginella moellendorffii
Source: MapMan bin assignment (PLAZA 5.0)

Genes assigned to this bin (1):
- SMO111G0185

Identifier: 7.11.3.2.3
Parent bin: Coenzyme metabolism > iron-sulfur cluster assembly machinery > cytosolic CIA system > transfer phase
